A KEGG organism pathway
Organism: Bombus huntii (Hunt bumble bee) (Eukaryotes > Animals > Insects > Hymenoptera)
The steps and any description are KEGG's general ones. This genome's genes are matched to them by orthology.

[Reaction sequence 1]
1. L-Glutamate => 4-Aminobutanoate. L-Glutamate <=> 4-Aminobutanoate + CO2 (R00261, EC 4.1.1.15). Catalysed by glutamate decarboxylase: Gad1 (126872321).
2. 4-Aminobutanoate <=> Succinate semialdehyde. 4-Aminobutanoate + 2-Oxoglutarate <=> Succinate semialdehyde + L-Glutamate (R01648, EC 2.6.1.19). Catalysed by 4-aminobutyrate aminotransferase / (S)-3-amino-2-methylpropionate transaminase: 126865341, Gabat (126865575).
3. Succinate semialdehyde => Succinate. Succinate semialdehyde + NAD+ + H2O <=> Succinate + NADH + H+ (R00713, EC 1.2.1.24). Catalysed by succinate-semialdehyde dehydrogenase: Ssadh (126867046).

[Reaction sequence 2 (genes listed for only part of it)]
1. Acetyl-CoA <=> Acetoacetyl-CoA. 2 Acetyl-CoA <=> CoA + Acetoacetyl-CoA (R00238, EC 2.3.1.9). Catalysed by acetyl-CoA C-acetyltransferase: Acat2 (126868296), Acat1 (126869596).
2. Acetoacetyl-CoA + Acetyl-CoA => (S)-3-Hydroxy-3-methylglutaryl-CoA. (S)-3-Hydroxy-3-methylglutaryl-CoA + CoA <=> Acetyl-CoA + H2O + Acetoacetyl-CoA (R01978, EC 2.3.3.10). Catalysed by hydroxymethylglutaryl-CoA synthase: Hmgs (126871936).
3. (S)-3-Hydroxy-3-methylglutaryl-CoA => Acetoacetate + Acetyl-CoA. (S)-3-Hydroxy-3-methylglutaryl-CoA <=> Acetyl-CoA + Acetoacetate (R01360, EC 4.1.3.4). Catalysed by hydroxymethylglutaryl-CoA lyase: Hmgcl (126870368).
4. Acetoacetate <=> (R)-3-Hydroxybutanoate. (R)-3-Hydroxybutanoate + NAD+ <=> Acetoacetate + NADH + H+ (R01361, EC 1.1.1.30). Catalysed by 3-hydroxybutyrate dehydrogenase: 126868251.
5. From the product of step 3: Acetoacetate => Acetone. Reaction R01366. No gene is listed for this step.

[Further reactions]
  Acetoacetate <=> Acetoacetyl-CoA. Succinyl-CoA + Acetoacetate <=> Succinate + Acetoacetyl-CoA (R00410, EC 2.8.3.5). Catalysed by 3-oxoacid CoA-transferase: SCOT (126874412).
  Butanoyl-CoA => Crotonoyl-CoA. Butanoyl-CoA + FAD <=> FADH2 + Crotonoyl-CoA (R01175, EC 1.3.8.1). Catalysed by butyryl-CoA dehydrogenase: Arc42 (126868248).
  Crotonoyl-CoA <=> (S)-3-Hydroxybutanoyl-CoA. (S)-3-Hydroxybutanoyl-CoA <=> Crotonoyl-CoA + H2O (R03026, EC 4.2.1.17). Catalysed by enoyl-CoA hydratase: Echs1 (126874722); enoyl-CoA hydratase / long-chain 3-hydroxyacyl-CoA dehydrogenase: Mtpalpha (126864222).
  2-Oxoglutarate => 2-Hydroxyglutarate. 2-Hydroxyglutarate + FAD <=> 2-Oxoglutarate + FADH2 (R03534, EC 1.1.99.2). Catalysed by 2-hydroxyglutarate dehydrogenase: L2HGDH (126867800).

Name of this pathway: Butanoate metabolism - Bombus huntii (Hunt bumble bee)
KEGG pathway bhun00650
Class: Metabolism > Carbohydrate metabolism

[Modules complete in this genome]
  GABA (gamma-Aminobutyrate) shunt (M00027)
